Glycolate biosynthesis in Moraxella bovoculi 237

Class: Organic acid metabolism. Proteins placed by automatic annotation (unreviewed entries).

Sub-pathway: glycolate from 2-phosphoglycolate
Step 1 of 1: phosphoglycolate phosphatase (EC 3.1.3.18). Genes: MBO_06446 (A0A066UG55)
  2-phosphoglycolate + H2O = glycolate + phosphate [RHEA:14369]
